Streptomycin biosynthesis - Pseudodesulfovibrio thermohalotolerans
KEGG pathway pthe00521
Organism: Pseudodesulfovibrio thermohalotolerans (Prokaryotes > Bacteria > Thermodesulfobacteriota > Pseudodesulfovibrio)
Genes are placed on KEGG's reference pathway by orthology. The organism may not use every step.
Only part of this genome's gene assignments is listed here.
Class: Metabolism > Biosynthesis of other secondary metabolites

[dTDP-L-Rha biosynthesis, Glc-1P => dTDP-L-Rha (module M00793, complete in this genome)]
1) D-Glucose 1-phosphate => dTDP-glucose. dTTP + D-Glucose 1-phosphate <=> Diphosphate + dTDP-glucose (R02328, EC 2.7.7.24). Catalysed by glucose-1-phosphate thymidylyltransferase: rfbA (LF599_10905).
2) dTDP-glucose => dTDP-4-oxo-6-deoxy-D-glucose. dTDP-glucose <=> dTDP-4-oxo-6-deoxy-D-glucose + H2O (R06513, EC 4.2.1.46). Catalysed by dTDP-glucose 4,6-dehydratase: rfbB (LF599_10710).
3) dTDP-4-oxo-6-deoxy-D-glucose <=> dTDP-4-dehydro-beta-L-rhamnose (R06514, EC 5.1.3.13). Catalysed by dTDP-4-dehydrorhamnose 3,5-epimerase: rfbC (LF599_06885).
4) dTDP-4-dehydro-beta-L-rhamnose => dTDP-L-rhamnose. dTDP-L-rhamnose + NADP+ <=> dTDP-4-dehydro-beta-L-rhamnose + NADPH + H+ (R02777, EC 1.1.1.133). Catalysed by dTDP-4-dehydrorhamnose reductase: rfbD (LF599_10715).

[Further reactions]
- D-Glucose 1-phosphate <=> D-Glucose 6-phosphate (R08639, EC 5.4.2.2). Catalysed by phosphomannomutase / phosphoglucomutase: LF599_13915.
- 1D-myo-Inositol 3-phosphate => myo-Inositol. 1D-myo-Inositol 3-phosphate + H2O <=> myo-Inositol + Orthophosphate (R01187, EC 3.1.3.25). Catalysed by myo-inositol-1(or 4)-monophosphatase: LF599_09380.
- D-Glucose => D-Glucose 6-phosphate. ATP + D-Glucose <=> ADP + D-Glucose 6-phosphate (R00299, EC 2.7.1.2). Catalysed by glucokinase: LF599_10095.

[Modules complete in this genome]
- dTDP-L-Rha biosynthesis, Glc-1P => dTDP-L-Rha (M00793)
